Target: Mrps25
Organism: Mus musculus (translated from human by orthology)
Evidence: text mining, prediction, high-throughput screens or automatic expansion of pathway diagrams; not curated as such by hand
Identifier: Q9D125
Protein name: Small ribosomal subunit protein mS25

Text-mined or predicted regulation:
1. Transcription factors without a cited paper, each regulates transcription of Mrps25: Ctcf, E2f4, Ets1, Gata2, Mitf, Tfap2c, Znf263 [PAZAR, DoRothEA confidence D]; E2f5 [ReMap, DoRothEA confidence D]